# Homologous recombination - Xylella taiwanensis
KEGG pathway xtw03440
Organism: Xylella taiwanensis (Prokaryotes > Bacteria > other Gammaproteobacteria > Xylella)
Projected from a reference pathway through KEGG orthologs, so not all of it need apply to this organism.
Class: Genetic Information Processing > Replication and repair

Genes:
  AB672_02595: ssDNA exonuclease RecJ [K07462; EC 3.1.-.-]
  AB672_08495: single-stranded DNA-binding protein [K03111]
  AB672_00015: recombinase RecF [K03629]
  AB672_07420: DNA recombination protein RecO [K03584]
  recR (AB672_05870): recombination protein RecR [K06187]
  AB672_00520: recombinase RecA [K03553]
  AB672_02560: DNA polymerase I [K02335; EC 2.7.7.7]
  AB672_06185: ATP-dependent DNA helicase RuvA [K03550]
  ruvB (AB672_06195): ATP-dependent DNA helicase RuvB [K03551; EC 5.6.2.4]
  AB672_06180: crossover junction endodeoxyribonuclease RuvC [K01159; EC 3.1.21.10]
  AB672_09695: ATP-dependent DNA helicase RecG [K03655; EC 5.6.2.4]
  AB672_09395: exodeoxyribonuclease V subunit gamma [K03583; EC 3.1.11.5]
  AB672_09385: exodeoxyribonuclease V subunit alpha [K03581; EC 3.1.11.5]
  AB672_00925: DNA polymerase III subunit alpha [K02337; EC 2.7.7.7]
  AB672_00010: DNA polymerase III subunit beta [K02338; EC 2.7.7.7]
  AB672_05860: DNA polymerase III subunit gamma/tau [K02343; EC 2.7.7.7]
  AB672_06905: DNA polymerase III subunit delta [K02340; EC 2.7.7.7]
  AB672_04090: DNA polymerase III subunit delta' [K02341; EC 2.7.7.7]
  AB672_05375: DNA polymerase III subunit epsilon [K02342; EC 2.7.7.7]
  AB672_00575: DNA polymerase III subunit chi [K02339; EC 2.7.7.7]
  AB672_10670: primosome assembly protein PriA [K04066; EC 5.6.2.4]
